# Protein translocation > nucleus > nucleocytoplasmic transport > cargo receptor activities > import karyopherin (IMB3)

Organism: Fragaria vesca
Source: MapMan bin assignment (PLAZA 5.0)

Genes assigned to this bin (2):
- FvH4_1g28300
- FvH4_3g45470

Identifier: 23.5.1.2.4
Parent bin: Protein translocation > nucleus > nucleocytoplasmic transport > cargo receptor activities
